Gluconeogenesis in Rhodococcus tukisamuensis

Class: Carbohydrate biosynthesis. Proteins placed by automatic annotation (unreviewed entries).

Member: phosphoenolpyruvate carboxykinase (GTP) (EC 4.1.1.32). Genes: pckG (SAMN05444580_103199, A0A1G6SMH4)
  oxaloacetate + GTP = phosphoenolpyruvate + GDP + CO2 [RHEA:10388]
Member: fructose-bisphosphatase (EC 3.1.3.11). Genes: SAMN05444580_11198 (A0A1G7ASM3)
  beta-D-fructose 1,6-bisphosphate + H2O = beta-D-fructose 6-phosphate + phosphate [RHEA:11064]
Member: pyruvate, water dikinase (EC 2.7.9.2). Genes: SAMN05444580_104145 (A0A1G6UE51)
  pyruvate + ATP + H2O = phosphoenolpyruvate + AMP + phosphate + 2 H(+) [RHEA:11364]
Member: glucose-6-phosphate isomerase (EC 5.3.1.9). Genes: pgi (SAMN05444580_101885, A0A1G6PGJ0)
  alpha-D-glucose 6-phosphate = beta-D-fructose 6-phosphate [RHEA:11816]
Member: triose-phosphate isomerase (EC 5.3.1.1). Genes: tpiA (SAMN05444580_10211, A0A1G6QDZ9)
  D-glyceraldehyde 3-phosphate = dihydroxyacetone phosphate [RHEA:18585]
Member: pyruvate carboxylase (EC 6.4.1.1). Genes: SAMN05444580_11769 (A0A1G7D0V0)
  hydrogencarbonate + pyruvate + ATP = oxaloacetate + ADP + phosphate + H(+) [RHEA:20844]
